Organism: Desulforamulus ruminis DSM 2154. Proteins placed by automatic annotation (unreviewed entries).

Member: pyridoxal 5'-phosphate synthase (glutamine hydrolyzing) (EC 4.3.3.6). Genes: pdxS (Desru_0017, F6DL14)
  aldehydo-D-ribose 5-phosphate + D-glyceraldehyde 3-phosphate + L-glutamine = pyridoxal 5'-phosphate + L-glutamate + phosphate + 3 H2O + H(+) [RHEA:31507]
Member: pyridoxal 5'-phosphate synthase (glutamine hydrolyzing) (EC 4.3.3.6); glutaminase (EC 3.5.1.2). Genes: pdxT (Desru_0018, F6DL15)
  aldehydo-D-ribose 5-phosphate + D-glyceraldehyde 3-phosphate + L-glutamine = pyridoxal 5'-phosphate + L-glutamate + phosphate + 3 H2O + H(+) [RHEA:31507]
  L-glutamine + H2O = L-glutamate + NH4(+) [RHEA:15889]

Pathway: pyridoxal 5'-phosphate biosynthesis (cofactor biosynthesis) in Desulforamulus ruminis DSM 2154.
